Glutathione metabolism in Billgrantia endophytica

Class: Sulfur metabolism. Proteins placed by automatic annotation (unreviewed entries).

Member: gamma-glutamyltransferase (EC 2.3.2.2); glutathione gamma-glutamate hydrolase (EC 3.4.19.13). Genes: ggt (C1H69_22760, A0A2N7TU94)
  an N-terminal (5-L-glutamyl)-[peptide] + an alpha-amino acid = 5-L-glutamyl amino acid + an N-terminal L-alpha-aminoacyl-[peptide] [RHEA:23904]
  glutathione + H2O = L-cysteinylglycine + L-glutamate [RHEA:28807]
  an S-substituted glutathione + H2O = an S-substituted L-cysteinylglycine + L-glutamate [RHEA:59468]
